Urea degradation in Metapseudomonas lalkuanensis

Class: Nitrogen metabolism. Proteins placed by automatic annotation (unreviewed entries).

Sub-pathway: CO(2) and NH(3) from urea (urease route)
Step 1 of 1: urease (EC 3.5.1.5). Genes: ureA (FXN65_25045, A0A5J6QRQ1), ureB (FXN65_25055, A0A5J6QU31), ureC (FXN65_25060, A0A5J6QWC9)
  urea + 2 H2O + H(+) = hydrogencarbonate + 2 NH4(+) [RHEA:20557]
